D-alanine biosynthesis in Nocardia huaxiensis

Class: Amino-acid biosynthesis. Proteins placed by automatic annotation (unreviewed entries).

Sub-pathway: D-alanine from L-alanine
Step 1 of 1: alanine racemase (EC 5.1.1.1). Genes: H0264_06395 (A0A7D6ZUF3)
  L-alanine = D-alanine [RHEA:20249]
